Pathway: Starch and sucrose metabolism - Entomobacter blattae
KEGG pathway ebla00500
Organism: Entomobacter blattae (Prokaryotes > Bacteria > Alphaproteobacteria > Entomobacter)
Derived from the reference map by orthology, which does not show that the pathway is active here.
Class: Metabolism > Carbohydrate metabolism

Reactions
D-Glucose 1-phosphate => UDP-glucose. UTP + D-Glucose 1-phosphate <=> Diphosphate + UDP-glucose (R00289, EC 2.7.7.9). Catalysed by UTP--glucose-1-phosphate uridylyltransferase: gtaB (JGUZn3_19350).
D-Glucose 1-phosphate => CDP-glucose. CTP + D-Glucose 1-phosphate <=> Diphosphate + CDP-glucose (R00956, EC 2.7.7.33). Catalysed by glucose-1-phosphate cytidylyltransferase: rfbF (JGUZn3_05740).
D-Glucose => D-Glucose 6-phosphate. ATP + D-Glucose <=> ADP + D-Glucose 6-phosphate (R00299, EC 2.7.1.2). Catalysed by glucokinase: glk (JGUZn3_08920).
alpha,alpha-Trehalose => D-Glucose. alpha,alpha-Trehalose + H2O <=> 2 D-Glucose (R00010, EC 3.2.1.28). Catalysed by alpha,alpha-trehalase: treA (JGUZn3_07950).
D-Glucose 6-phosphate <=> D-Fructose 6-phosphate (R00771, EC 5.3.1.9). Catalysed by transaldolase / glucose-6-phosphate isomerase: tal (JGUZn3_02230).
UDP-glucose + D-Glucose 6-phosphate => alpha,alpha'-Trehalose 6-phosphate. UDP-glucose + alpha-D-Glucose 6-phosphate <=> UDP + alpha,alpha'-Trehalose 6-phosphate (R02737, EC 2.4.1.15). Catalysed by trehalose 6-phosphate synthase: otsA (JGUZn3_06920).
alpha,alpha'-Trehalose 6-phosphate => alpha,alpha-Trehalose. alpha,alpha'-Trehalose 6-phosphate + H2O <=> alpha,alpha-Trehalose + Orthophosphate (R02778, EC 3.1.3.12). Catalysed by trehalose 6-phosphate phosphatase: otsB (JGUZn3_06910).
Cellobiose => D-Glucose. Cellobiose + H2O <=> 2 D-Glucose (R00306, EC 3.2.1.21). Catalysed by beta-glucosidase: JGUZn3_21440.
Cellodextrin => Cellobiose + D-Glucose. Cellodextrin + (n-2) H2O <=> (n-2) D-Glucose + Cellobiose (R02887, EC 3.2.1.21). Catalysed by beta-glucosidase: JGUZn3_21440.
D-Fructose => D-Fructose 6-phosphate. ATP + D-Fructose <=> ADP + D-Fructose 6-phosphate (R00760, EC 2.7.1.4). Catalysed by fructokinase: scrK (JGUZn3_07440).
beta-D-Glucoside => D-Glucose. beta-D-Glucoside + H2O <=> D-Glucose + ROH (R03527, EC 3.2.1.21). Catalysed by beta-glucosidase: JGUZn3_21440.

Other genes on the map
bglB (JGUZn3_02250): Thermostable beta-glucosidase
